Glycolysis/gluconeogenesis in Enterococcus faecalis ERR2221234
Subsystem of AGORA2 Enterococcus faecalis ERR2221234, a genome-scale metabolic model of Enterococcus faecalis ERR2221234, version 2.01. It holds 30 reactions and 39 genes.

1. 6-phospho-beta-glucosidase (6PHBG), EC 3.2.1.86
   H2O + Salicin 6-phosphate => 2-(Hydroxymethyl)phenol + D-Glucose 6-phosphate  (cytosol)
   Genes: ERR2221234.contigs.RAST.CDS.909 or ERR2221234.contigs.RAST.CDS.839 or ERR2221234.contigs.RAST.CDS.2281 or ERR2221234.contigs.RAST.CDS.1214 or ERR2221234.contigs.RAST.CDS.19 or ERR2221234.contigs.RAST.CDS.1537 or ERR2221234.contigs.RAST.CDS.2106 or ERR2221234.contigs.RAST.CDS.20 or ERR2221234.contigs.RAST.CDS.1785

2. alpha-D-Glucose 6-phosphate ketol-isomerase (G6PI), EC 5.3.1.9
   D-Glucose 6-phosphate <=> beta-D-glucose 6-phosphate  (cytosol)
   Genes: ERR2221234.contigs.RAST.CDS.844

3. beta-D-Glucose 6-phosphate ketol-isomerase (G6PI3), EC 5.3.1.9
   beta-D-glucose 6-phosphate <=> D-Fructose 6-phosphate  (cytosol)
   Genes: ERR2221234.contigs.RAST.CDS.844

4. Phosphofructokinase (PFK), EC 2.7.1.11
   ATP + D-Fructose 6-phosphate => ADP + D-Fructose 1,6-bisphosphate + H+  (cytosol)
   Genes: ERR2221234.contigs.RAST.CDS.1237

5. Fructose-Bisphosphate Aldolase (FBA), EC 4.1.2.13
   D-Fructose 1,6-bisphosphate <=> Dihydroxyacetone phosphate + Glyceraldehyde 3-phosphate  (cytosol)
   Genes: ERR2221234.contigs.RAST.CDS.1463

6. Triose-Phosphate Isomerase (TPI), EC 5.3.1.1
   Dihydroxyacetone phosphate <=> Glyceraldehyde 3-phosphate  (cytosol)
   Genes: ERR2221234.contigs.RAST.CDS.2681

7. Glyceraldehyde-3-Phosphate Dehydrogenase (GAPD), EC 1.2.1.12, 1.2.1.59
   Glyceraldehyde 3-phosphate + NAD+ + phosphate <=> 3-Phospho-D-glyceroyl phosphate + H+ + NADH  (cytosol)
   Genes: ERR2221234.contigs.RAST.CDS.2679 or ERR2221234.contigs.RAST.CDS.886

8. Phosphoglycerate Kinase (PGK), EC 2.7.2.3
   3-Phospho-D-glycerate + ATP <=> 3-Phospho-D-glyceroyl phosphate + ADP  (cytosol)
   Genes: ERR2221234.contigs.RAST.CDS.2680

9. Fructose-Bisphosphatase (FBP), EC 3.1.3.11
   D-Fructose 1,6-bisphosphate + H2O => D-Fructose 6-phosphate + phosphate  (cytosol)
   Genes: ERR2221234.contigs.RAST.CDS.860

10. Glucose-6-Phosphate Isomerase (PGI), EC 5.3.1.9
   D-Glucose 6-phosphate <=> D-Fructose 6-phosphate  (cytosol)
   Genes: ERR2221234.contigs.RAST.CDS.844

11. phosphoglucomutase (PGMT2), EC 5.4.2.2
   beta D-Glucose 1-phosphate <=> beta-D-glucose 6-phosphate  (cytosol)
   Genes: ERR2221234.contigs.RAST.CDS.476 or ERR2221234.contigs.RAST.CDS.670

12. Phosphoglucomutase (PGMT), EC 5.4.2.2, 5.4.2.5, 5.4.2.8
   D-Glucose 1-phosphate <=> D-Glucose 6-phosphate  (cytosol)

13. Salicin 6 phosphate glucohydrolase (6PHBG2), EC 3.2.1.86
   H2O + Salicin 6-phosphate => 2-(Hydroxymethyl)phenol + beta-D-glucose 6-phosphate  (cytosol)
   Genes: ERR2221234.contigs.RAST.CDS.19 or ERR2221234.contigs.RAST.CDS.1537 or ERR2221234.contigs.RAST.CDS.1785 or ERR2221234.contigs.RAST.CDS.20 or ERR2221234.contigs.RAST.CDS.2106 or ERR2221234.contigs.RAST.CDS.909 or ERR2221234.contigs.RAST.CDS.839 or ERR2221234.contigs.RAST.CDS.2281 or ERR2221234.contigs.RAST.CDS.1214

14. Arbutin 6-phosphate glucohydrolase (AB6PGH), EC 3.2.1.86
   Arbutin 6-phosphate + H2O => D-Glucose 6-phosphate + Hydroquinone  (cytosol)
   Genes: ERR2221234.contigs.RAST.CDS.1785 or ERR2221234.contigs.RAST.CDS.2106 or ERR2221234.contigs.RAST.CDS.20 or ERR2221234.contigs.RAST.CDS.1537 or ERR2221234.contigs.RAST.CDS.19 or ERR2221234.contigs.RAST.CDS.1214 or ERR2221234.contigs.RAST.CDS.839 or ERR2221234.contigs.RAST.CDS.2281 or ERR2221234.contigs.RAST.CDS.909

15. Arbutin 6-phosphate glucohydrolase (AB6PGH2), EC 3.2.1.86
   Arbutin 6-phosphate + H2O => beta-D-glucose 6-phosphate + Hydroquinone  (cytosol)
   Genes: ERR2221234.contigs.RAST.CDS.909 or ERR2221234.contigs.RAST.CDS.839 or ERR2221234.contigs.RAST.CDS.2281 or ERR2221234.contigs.RAST.CDS.1214 or ERR2221234.contigs.RAST.CDS.19 or ERR2221234.contigs.RAST.CDS.1537 or ERR2221234.contigs.RAST.CDS.2106 or ERR2221234.contigs.RAST.CDS.20 or ERR2221234.contigs.RAST.CDS.1785

16. Acetyl Coenzyme A Synthetase (ACS), EC 6.2.1.1
   Acetate + ATP + CoA => Acetyl-CoA + AMP + Diphosphate  (cytosol)

17. pyruvate dehydrogenase (dihydrolipoamide) reversible (PDHbr), EC 2.3.1.12
   S-Acetyldihydrolipoamide + CoA <=> Acetyl-CoA + dihydrolipoamide  (cytosol)
   Genes: ERR2221234.contigs.RAST.CDS.1647

18. pyruvate dehydrogenase (dihydrolipoamide dehydrogenase) (PDHc), EC 1.8.1.4
   dihydrolipoamide + NAD+ => H+ + lipoamide + NADH  (cytosol)
   Genes: ERR2221234.contigs.RAST.CDS.2163 or ERR2221234.contigs.RAST.CDS.1648 or ERR2221234.contigs.RAST.CDS.50

19. alcohol dehydrogenase (ethanol) (ALCD2x), EC 1.1.1.1, 1.1.1.71
   Ethanol + NAD+ <=> Acetaldehyde + H+ + NADH  (cytosol)
   Genes: ERR2221234.contigs.RAST.CDS.725 or ERR2221234.contigs.RAST.CDS.2139

20. 6-phospho-beta-glucosidase (BGLA1), EC 3.2.1.86
   6-Phospho-beta-D-glucosyl-(1,4)-D-glucose + H2O => D-Glucose 6-phosphate + D-glucose  (cytosol)
   Genes: ERR2221234.contigs.RAST.CDS.2281 or ERR2221234.contigs.RAST.CDS.839 or ERR2221234.contigs.RAST.CDS.1214 or ERR2221234.contigs.RAST.CDS.909 or ERR2221234.contigs.RAST.CDS.1537 or ERR2221234.contigs.RAST.CDS.2106 or ERR2221234.contigs.RAST.CDS.20 or ERR2221234.contigs.RAST.CDS.1785 or ERR2221234.contigs.RAST.CDS.19

21. aldose 1-epimerase (glucose), reversible (GALM1r), EC 5.1.3.3
   beta D-glucose <=> D-glucose  (cytosol)
   Genes: ERR2221234.contigs.RAST.CDS.79 or ERR2221234.contigs.RAST.CDS.671

22. Hexokinase (D-Glucose:ATP) (HEX1), EC 2.7.1.1, 2.7.1.2
   ATP + D-glucose => ADP + D-Glucose 6-phosphate + H+  (cytosol)
   Genes: ERR2221234.contigs.RAST.CDS.829

23. Enolase (ENO), EC 4.2.1.11
   D-Glycerate 2-phosphate <=> H2O + Phosphoenolpyruvate  (cytosol)
   Genes: ERR2221234.contigs.RAST.CDS.2682

24. Pyruvate Kinase (PYK), EC 2.7.1.40
   ADP + H+ + Phosphoenolpyruvate => ATP + Pyruvate  (cytosol)
   Genes: ERR2221234.contigs.RAST.CDS.1236

25. L-Lactate Dehydrogenase (LDH_L), EC 1.1.1.27
   L-lactate + NAD+ <=> H+ + NADH + Pyruvate  (cytosol)
   Genes: ERR2221234.contigs.RAST.CDS.1354 or ERR2221234.contigs.RAST.CDS.1050

26. Pyruvate,phosphate dikinase. (PPDK), EC 2.7.9.1
   ATP + phosphate + Pyruvate => AMP + H+ + Phosphoenolpyruvate + Diphosphate  (cytosol)
   Genes: ERR2221234.contigs.RAST.CDS.525

27. fructose-1-phosphate kinase (FRUK), EC 2.7.1.56
   ATP + D-Fructose 1-phosphate => ADP + D-Fructose 1,6-bisphosphate + H+  (cytosol)
   Genes: (ERR2221234.contigs.RAST.CDS.1302 or ERR2221234.contigs.RAST.CDS.1278) and (ERR2221234.contigs.RAST.CDS.349 or ERR2221234.contigs.RAST.CDS.90 or ERR2221234.contigs.RAST.CDS.1302)

28. ATPD-glucose 6-phosphotransferase (HEXb), EC 2.7.1.1
   ATP + beta D-glucose => ADP + beta-D-glucose 6-phosphate + H+  (cytosol)
   Genes: ERR2221234.contigs.RAST.CDS.829

29. Phosphofructokinase (PFK_2), EC 2.7.1.11
   ATP + D-Tagatose 6-phosphate => ADP + H+ + D-Tagatose 1,6-biphosphate  (cytosol)
   Genes: ((ERR2221234.contigs.RAST.CDS.1278 or ERR2221234.contigs.RAST.CDS.1302) and (ERR2221234.contigs.RAST.CDS.90 or ERR2221234.contigs.RAST.CDS.349 or ERR2221234.contigs.RAST.CDS.1302)) or ERR2221234.contigs.RAST.CDS.1237

30. Phosphoglycerate Mutase (PGM), EC 5.4.2.1, 5.4.2.11, 5.4.2.12
   D-Glycerate 2-phosphate <=> 3-Phospho-D-glycerate  (cytosol)
   Genes: ERR2221234.contigs.RAST.CDS.35 or ERR2221234.contigs.RAST.CDS.1106

Genes: ERR2221234.contigs.RAST.CDS.909, ERR2221234.contigs.RAST.CDS.839, ERR2221234.contigs.RAST.CDS.2281, ERR2221234.contigs.RAST.CDS.1214, ERR2221234.contigs.RAST.CDS.19, ERR2221234.contigs.RAST.CDS.1537, ERR2221234.contigs.RAST.CDS.2106, ERR2221234.contigs.RAST.CDS.20, ERR2221234.contigs.RAST.CDS.1785, ERR2221234.contigs.RAST.CDS.725, ERR2221234.contigs.RAST.CDS.2139, ERR2221234.contigs.RAST.CDS.2682, ERR2221234.contigs.RAST.CDS.1463, ERR2221234.contigs.RAST.CDS.860, ERR2221234.contigs.RAST.CDS.1302, ERR2221234.contigs.RAST.CDS.1278, ERR2221234.contigs.RAST.CDS.349, ERR2221234.contigs.RAST.CDS.90, ERR2221234.contigs.RAST.CDS.844, ERR2221234.contigs.RAST.CDS.79, ERR2221234.contigs.RAST.CDS.671, ERR2221234.contigs.RAST.CDS.2679, ERR2221234.contigs.RAST.CDS.886, ERR2221234.contigs.RAST.CDS.829, ERR2221234.contigs.RAST.CDS.1354, ERR2221234.contigs.RAST.CDS.1050, ERR2221234.contigs.RAST.CDS.1647, ERR2221234.contigs.RAST.CDS.2163, ERR2221234.contigs.RAST.CDS.1648, ERR2221234.contigs.RAST.CDS.50, ERR2221234.contigs.RAST.CDS.1237, ERR2221234.contigs.RAST.CDS.2680, ERR2221234.contigs.RAST.CDS.35, ERR2221234.contigs.RAST.CDS.1106, ERR2221234.contigs.RAST.CDS.476, ERR2221234.contigs.RAST.CDS.670, ERR2221234.contigs.RAST.CDS.525, ERR2221234.contigs.RAST.CDS.1236, ERR2221234.contigs.RAST.CDS.2681